Organism: Erigeron canadensis
Source: MapMan bin assignment (PLAZA 5.0)

Genes assigned to this bin (3):
- ECA233G3509
- ECA238G3788
- ECA248G2699

MapMan bin: RNA processing > pre-mRNA splicing > U2-type-intron-specific major spliceosome > U2 small nuclear ribonucleoprotein particle (snRNP) > U2AF pre-RNA splicing auxiliary factor heterodimer > small subunit U2AF1/U2AF35
Identifier: 16.2.1.2.11.1
Parent bin: RNA processing > pre-mRNA splicing > U2-type-intron-specific major spliceosome > U2 small nuclear ribonucleoprotein particle (snRNP) > U2AF pre-RNA splicing auxiliary factor heterodimer
